Glycerol fermentation in Penicillium decumbens

Class: Polyol metabolism. Proteins placed by automatic annotation (unreviewed entries).

Sub-pathway: glycerone phosphate from glycerol (oxidative route)
Step 2 of 2: glycerone kinase (EC 2.7.1.29); triokinase (EC 2.7.1.28). Genes: PENDEC_c009G04755 (A0A1V6PDP9)
  dihydroxyacetone + ATP = dihydroxyacetone phosphate + ADP + H(+) [RHEA:15773]
  D-glyceraldehyde + ATP = D-glyceraldehyde 3-phosphate + ADP + H(+) [RHEA:13941]
